MapMan bin: Chromatin organisation > post-translational histone modification > histone deacetylation > HD1 histone deacetylase family > class-I histone deacetylase activities > HDA9-PWR deacetylation complex > component HOS15
Species: Utricularia gibba
Database: MapMan bin assignment (PLAZA 5.0)
Identifier: 12.3.2.1.1.1.3
Parent bin: Chromatin organisation > post-translational histone modification > histone deacetylation > HD1 histone deacetylase family > class-I histone deacetylase activities > HDA9-PWR deacetylation complex

Genes assigned to this bin (2):
- unitig_22.g6760
- unitig_8.g3367
